A KEGG organism pathway
Organism: Aspergillus oryzae (Eukaryotes > Fungi > Ascomycetes > Eurotiomycetes)
Derived from the reference map by orthology, which does not show that the pathway is active here.

[Reaction sequence 1]
Step 1: trans,trans-Farnesyl diphosphate => Presqualene diphosphate. 2 trans,trans-Farnesyl diphosphate <=> Diphosphate + Presqualene diphosphate (R00702, EC 2.5.1.21). Catalysed by farnesyl-diphosphate farnesyltransferase: unnamed protein product (AO090010000204).
Step 2: Presqualene diphosphate => Squalene. Presqualene diphosphate + NADPH + H+ <=> Diphosphate + Squalene + NADP+ (R02872, EC 2.5.1.21). Catalysed by farnesyl-diphosphate farnesyltransferase: unnamed protein product.
Step 3: Squalene => (S)-2,3-Epoxysqualene. Squalene + Oxygen + [Reduced NADPH---hemoprotein reductase] <=> (S)-2,3-Epoxysqualene + [Oxidized NADPH---hemoprotein reductase] + H2O (R02874, EC 1.14.14.17). Catalysed by squalene monooxygenase: unnamed protein product (AO090701000685).
Step 4: (S)-2,3-Epoxysqualene <=> Lanosterol (R03199, EC 5.4.99.7). Catalysed by lanosterol synthase: unnamed protein product (AO090020000194), unnamed protein product (AO090102000611), unnamed protein product (AO090166000068).
Step 5: Lanosterol => 4,4-Dimethyl-5alpha-cholesta-8,14,24-trien-3beta-ol. Lanosterol + 3 [Reduced NADPH---hemoprotein reductase] + 3 Oxygen <=> 4,4-Dimethyl-5alpha-cholesta-8,14,24-trien-3beta-ol + Formate + 3 [Oxidized NADPH---hemoprotein reductase] + 4 H2O (R05640, EC 1.14.14.154). Catalysed by sterol 14alpha-demethylase: unnamed protein product (AO090003000205), unnamed protein product (AO090020000357), unnamed protein product (AO090026000842).
Step 6: 4,4-Dimethyl-5alpha-cholesta-8,14,24-trien-3beta-ol => 14-Demethyllanosterol. 14-Demethyllanosterol + NADP+ <=> 4,4-Dimethyl-5alpha-cholesta-8,14,24-trien-3beta-ol + NADPH + H+ (R05639, EC 1.3.1.70). Catalysed by Delta14-sterol reductase: unnamed protein product (AO090009000362), unnamed protein product (AO090023000728).
Step 7: 14-Demethyllanosterol => 4alpha-Methylzymosterol-4-carboxylate. 14-Demethyllanosterol + 6 Ferrocytochrome b5 + 3 Oxygen + 6 H+ <=> 4alpha-Methylzymosterol-4-carboxylate + 6 Ferricytochrome b5 + 4 H2O (R07509, EC 1.14.18.9). Catalysed by methylsterol monooxygenase: unnamed protein product (AO090010000667), unnamed protein product (AO090206000001).
Step 8: 4alpha-Methylzymosterol-4-carboxylate => 3-Keto-4-methylzymosterol. 4alpha-Methylzymosterol-4-carboxylate + NADP+ <=> 3-Keto-4-methylzymosterol + NADPH + H+ + CO2 (R07494, EC 1.1.1.170). Catalysed by sterol-4alpha-carboxylate 3-dehydrogenase (decarboxylating): unnamed protein product (AO090120000187).
Step 9: 3-Keto-4-methylzymosterol => 4alpha-Methylzymosterol. 3-Keto-4-methylzymosterol + NADPH + H+ <=> 4alpha-Methylzymosterol + NADP+ (R07495, EC 1.1.1.270). Catalysed by 3-keto steroid reductase: unnamed protein product (AO090003001070).
Step 10: 4alpha-Methylzymosterol => 4alpha-Carboxy-5alpha-cholesta-8,24-dien-3beta-ol. 4alpha-Methylzymosterol + 6 Ferrocytochrome b5 + 3 Oxygen + 6 H+ <=> 4alpha-Carboxy-5alpha-cholesta-8,24-dien-3beta-ol + 6 Ferricytochrome b5 + 4 H2O (R12403, EC 1.14.18.9). Catalysed by methylsterol monooxygenase: unnamed protein product.
Step 11: 4alpha-Carboxy-5alpha-cholesta-8,24-dien-3beta-ol => Zymosterone. 4alpha-Carboxy-5alpha-cholesta-8,24-dien-3beta-ol + NADP+ <=> Zymosterone + NADPH + H+ + CO2 (R12404, EC 1.1.1.170). Catalysed by sterol-4alpha-carboxylate 3-dehydrogenase (decarboxylating): unnamed protein product.
Step 12: Zymosterone => Zymosterol. Zymosterone + NADPH + H+ <=> Zymosterol + NADP+ (R12405, EC 1.1.1.270). Catalysed by 3-keto steroid reductase: unnamed protein product.
Step 13: Zymosterol => Fecosterol. S-Adenosyl-L-methionine + Zymosterol <=> S-Adenosyl-L-homocysteine + Fecosterol (R04427, EC 2.1.1.41). Catalysed by sterol 24-C-methyltransferase: unnamed protein product (AO090011000289), unnamed protein product (AO090012000932), unnamed protein product (AO090023000624).
Step 14: Fecosterol <=> Episterol (R07497). Catalysed by C-8 sterol isomerase: unnamed protein product (AO090003000904).
Step 15: Episterol => 5-Dehydroepisterol. Episterol + 2 Ferrocytochrome b5 + Oxygen + 2 H+ <=> 5-Dehydroepisterol + 2 Ferricytochrome b5 + 2 H2O (R07491, EC 1.14.19.20). Catalysed by Delta7-sterol 5-desaturase: unnamed protein product (AO090005001107), unnamed protein product (AO090010000692), unnamed protein product (AO090103000138), unnamed protein product (AO090701000022).
Step 16: 5-Dehydroepisterol => Ergosta-5,7,22,24(28)-tetraen-3beta-ol. 5-Dehydroepisterol + NADPH + H+ + Oxygen <=> Ergosta-5,7,22,24(28)-tetraen-3beta-ol + NADP+ + 2 H2O (R07506, EC 1.14.19.41). Catalysed by sterol 22-desaturase: unnamed protein product (AO090003000253), unnamed protein product (AO090003000954).
Step 17: Ergosta-5,7,22,24(28)-tetraen-3beta-ol => Ergosterol. Ergosterol + NADP+ <=> Ergosta-5,7,22,24(28)-tetraen-3beta-ol + NADPH + H+ (R05641, EC 1.3.1.71). Catalysed by Delta24(24(1))-sterol reductase: unnamed protein product (AO090005000559), unnamed protein product (AO090012000966), unnamed protein product (AO090026000130).
Step 18: Ergosterol => Vitamin D2. Ergosterol + hn <=> Vitamin D2 (R03677). Non-enzymatic.

[Reaction sequence 2 (genes listed for only part of it)]
Step 1: trans,trans-Farnesyl diphosphate => Presqualene diphosphate. Reaction R00702 (unnamed protein product), as in step 1 of reaction sequence 1.
Step 2: Presqualene diphosphate => Squalene. Reaction R02872 (unnamed protein product), as in step 2 of reaction sequence 1.
Step 3: Squalene => (S)-2,3-Epoxysqualene. Reaction R02874 (unnamed protein product), as in step 3 of reaction sequence 1.
Step 4: (S)-2,3-Epoxysqualene => Lanosterol. Reaction R03199 (unnamed protein product), as in step 4 of reaction sequence 1.
Step 5: Lanosterol => 4,4-Dimethyl-5alpha-cholesta-8,14,24-trien-3beta-ol. Reaction R05640 (unnamed protein product), as in step 5 of reaction sequence 1.
Step 6: 4,4-Dimethyl-5alpha-cholesta-8,14,24-trien-3beta-ol => 14-Demethyllanosterol. Reaction R05639 (unnamed protein product), as in step 6 of reaction sequence 1.
Step 7: 14-Demethyllanosterol => 4alpha-Methylzymosterol-4-carboxylate. Reaction R07509 (unnamed protein product), as in step 7 of reaction sequence 1.
Step 8: 4alpha-Methylzymosterol-4-carboxylate => 3-Keto-4-methylzymosterol. Reaction R07494 (unnamed protein product), as in step 8 of reaction sequence 1.
Step 9: 3-Keto-4-methylzymosterol => 4alpha-Methylzymosterol. Reaction R07495 (unnamed protein product), as in step 9 of reaction sequence 1.
Step 10: 4alpha-Methylzymosterol => 4alpha-Carboxy-5alpha-cholesta-8,24-dien-3beta-ol. Reaction R12403 (unnamed protein product), as in step 10 of reaction sequence 1.
Step 11: 4alpha-Carboxy-5alpha-cholesta-8,24-dien-3beta-ol => Zymosterone. Reaction R12404 (unnamed protein product), as in step 11 of reaction sequence 1.
Step 12: Zymosterone => Zymosterol. Reaction R12405 (unnamed protein product), as in step 12 of reaction sequence 1.
Step 13: Zymosterol <=> 5alpha-Cholest-8-en-3beta-ol. Reaction R07498. No gene is listed for this step.
Step 14: 5alpha-Cholest-8-en-3beta-ol => Lathosterol. Lathosterol <=> 5alpha-Cholest-8-en-3beta-ol (R03353, EC 5.3.3.5). Catalysed by cholestenol Delta-isomerase: unnamed protein product (AO090005001216), unnamed protein product (AO090026000084).
Step 15: Lathosterol => 7-Dehydrocholesterol. Lathosterol + 2 Ferrocytochrome b5 + Oxygen + 2 H+ <=> 7-Dehydrocholesterol + 2 Ferricytochrome b5 + 2 H2O (R07215, EC 1.14.19.20). Catalysed by Delta7-sterol 5-desaturase: unnamed protein product.
Step 16: 7-Dehydrocholesterol => Cholesterol. Cholesterol + NAD+ <=> 7-Dehydrocholesterol + NADH + H+ (R01451, EC 1.3.1.21). Catalysed by 7-dehydrocholesterol reductase: unnamed protein product (AO090001000167), unnamed protein product (AO090003000792), unnamed protein product (AO090010000319), unnamed protein product (AO090010000690). Alternatively: Cholesterol + NADP+ <=> 7-Dehydrocholesterol + NADPH + H+ (R01456, EC 1.3.1.21). Catalysed by 7-dehydrocholesterol reductase: unnamed protein product.

[Further reactions]
- Cycloartenol => 24-Methylidenecycloartanol. Cycloartenol + S-Adenosyl-L-methionine <=> 24-Methylidenecycloartanol + S-Adenosyl-L-homocysteine (R07481, EC 2.1.1.41). Catalysed by sterol 24-C-methyltransferase: unnamed protein product.
- Obtusifoliol => 4alpha-Methyl-5alpha-ergosta-8,14,24(28)-trien-3beta-ol. Obtusifoliol + 3 [Reduced NADPH---hemoprotein reductase] + 3 Oxygen <=> 4alpha-Methyl-5alpha-ergosta-8,14,24(28)-trien-3beta-ol + Formate + 3 [Oxidized NADPH---hemoprotein reductase] + 4 H2O (R05731, EC 1.14.14.154). Catalysed by sterol 14alpha-demethylase: unnamed protein product.
- 4alpha-Methyl-5alpha-ergosta-8,14,24(28)-trien-3beta-ol => 4alpha-Methylfecosterol. 4alpha-Methyl-5alpha-ergosta-8,14,24(28)-trien-3beta-ol + NADPH + H+ <=> 4alpha-Methylfecosterol + NADP+ (R07483, EC 1.3.1.70). Catalysed by Delta14-sterol reductase: unnamed protein product.
- 4alpha-Methylfecosterol <=> 24-Methylenelophenol (R07484, EC 5.3.3.5). Catalysed by cholestenol Delta-isomerase: unnamed protein product.
- Delta7-Avenasterol => 5-Dehydroavenasterol. Delta7-Avenasterol + 2 Ferrocytochrome b5 + Oxygen + 2 H+ <=> 5-Dehydroavenasterol + 2 Ferricytochrome b5 + 2 H2O (R07486, EC 1.14.19.20). Catalysed by Delta7-sterol 5-desaturase: unnamed protein product.
- 5-Dehydroavenasterol <=> Isofucosterol (R07487, EC 1.3.1.21). Catalysed by 7-dehydrocholesterol reductase: unnamed protein product.
- 5-Dehydroepisterol <=> 24-Methylenecholesterol (R07492, EC 1.3.1.21). Catalysed by 7-dehydrocholesterol reductase: unnamed protein product.
- Episterol => 5,7,24(28)-Ergostatrienol. Episterol + 2 Ferrocytochrome b5 + Oxygen + 2 H+ <=> 5,7,24(28)-Ergostatrienol + 2 Ferricytochrome b5 + 2 H2O (R07505). Catalysed by Delta7-sterol 5-desaturase: unnamed protein product.
- Lanosterol => 4,4-Dimethyl-5alpha-cholesta-8,14,24-trien-3beta-ol. Lanosterol + 6 Reduced ferredoxin + 6 H+ + 3 Oxygen <=> 4,4-Dimethyl-5alpha-cholesta-8,14,24-trien-3beta-ol + Formate + 6 Oxidized ferredoxin + 4 H2O (R12323, EC 1.14.15.36). Catalysed by sterol 14alpha-demethylase: unnamed protein product.
- Zymosterol <=> 5alpha-Cholesta-7,24-dien-3beta-ol (R04804, EC 5.3.3.5). Catalysed by cholestenol Delta-isomerase: unnamed protein product.
- Cholesterol <=> Cholesterol ester. Acyl-CoA + Cholesterol <=> CoA + Cholesterol ester (R01461, EC 2.3.1.26). Catalysed by sterol O-acyltransferase: unnamed protein product (AO090009000480).
- Cholesterol ester => Cholesterol. Cholesterol ester + H2O <=> Cholesterol + Fatty acid (R01462, EC 3.1.1.13). Catalysed by lysosomal acid lipase/cholesteryl ester hydrolase: unnamed protein product (AO090020000490); TAG lipase / steryl ester hydrolase / phospholipase A2 / LPA acyltransferase: unnamed protein product (AO090023000717).

[Compounds on the reference map, across all species]
Cholesterol; trans,trans-Farnesyl diphosphate; Squalene; (S)-2,3-Epoxysqualene; 7-Dehydrocholesterol; Lathosterol; Calcidiol; Calcitriol; Ergosterol; Lanosterol; beta-Sitosterol; Campesterol; Desmosterol; Cycloartenol; Obtusifoliol; Cycloeucalenol; Cholesterol ester; Presqualene diphosphate; 5alpha-Cholest-8-en-3beta-ol; Fecosterol; 4alpha-Methylzymosterol; 7-Dehydrodesmosterol; 14-Demethyllanosterol; 24,25-Dihydrolanosterol; Zymosterol; 5alpha-Cholesta-7,24-dien-3beta-ol; Ergosta-5,7,22,24(28)-tetraen-3beta-ol; Vitamin D2; Stigmasterol; Vitamin D3; Secalciferol; Brassicasterol; Isofucosterol; 24-Methylidenecycloartanol; 4,4-Dimethyl-5alpha-cholesta-8,14,24-trien-3beta-ol; 4alpha-Methyl-5alpha-ergosta-8,14,24(28)-trien-3beta-ol; 24-Methylenelophenol; 24-Ethylidenelophenol; 4alpha-Methylfecosterol; Episterol; 5-Dehydroepisterol; 24-Methylenecholesterol; Delta7-Avenasterol; 5-Dehydroavenasterol; 4alpha-Methylzymosterol-4-carboxylate; 3-Keto-4-methylzymosterol; 4,4-Dimethyl-5alpha-cholesta-8-en-3beta-ol; Calcitetrol; 24-epi-Campesterol; 4alpha-Carboxy-5alpha-cholesta-8,24-dien-3beta-ol; 3beta-Hydroxy-4beta,14alpha-dimethyl-9beta,19-cyclo-5alpha-ergost-24(24(1))-en-4alpha-carboxylate; 3beta-Hydroxyergosta-7,24(24(1))-dien-4alpha-carboxylate; 4alpha-Carboxy-stigmasta-7,24(24(1))-dien-3beta-ol; Cycloeucalenone; Episterone; Avenastenone; Zymosterone

Name of this pathway: Steroid biosynthesis - Aspergillus oryzae
KEGG pathway aor00100
Class: Metabolism > Lipid metabolism

[Modules complete in this genome]
- Ergocalciferol biosynthesis, FPP => ergosterol/ergocalciferol (M00102)

[Related pathways]
- Terpenoid backbone biosynthesis
